One subsystem of EMBL GEMs Herbaspirillum chlorophenolicum CPW301, a genome-scale metabolic model of Herbaspirillum chlorophenolicum CPW301: 5 reactions and 7 genes.
The model file names no subsystems; reactions are grouped by the subsystem or pathway that their identifiers have in BiGG, VMH, KEGG or MetaCyc, so a group may be only a fragment of its pathway.

- 5-Carboxymethyl-2-hydroxymuconate → 5-Carboxy-2-oxohept-3-enedioate in the cytosol. 5 carboxymethyl 2 hydroxymuconate delta isomerase (EC 5.3.3.10), encoded by WP_050470016.1.
- H+ + 5-Carboxy-2-oxohept-3-enedioate → CO2 + 2-Hydroxyhepta-2-4-dienedioate in the cytosol. 5 carboxy 2 oxohept 3 enedioate decarboxylation, encoded by WP_050467934.1 or WP_050469677.1 or WP_050470241.1.
- H2O + 2-Hydroxyhepta-2-4-dienedioate → 4-Hydroxy-2-ketopimelate in the cytosol. 2hh24dd hydratase, encoded by WP_034303225.1 or WP_050469190.1.
- 4-Hydroxy-2-ketopimelate → Pyruvate + Succinic semialdehyde in the cytosol. 4h2kpi Lyase (EC 4.1.2.52), encoded by WP_050469015.1.
- O2 + 3-4-Dihydroxyphenylacetate → H+ + 2-Hydroxy-5-carboxymethylmuconate-Semialdehyde in the cytosol. 3 4 dihydroxyphenylacetate 2 3 dioxygenase (EC 1.13.11.15), no gene assigned.

Genes: WP_034303225.1, WP_050469190.1, WP_050469015.1, WP_050470016.1, WP_050467934.1, WP_050469677.1, WP_050470241.1

Subsystem: 4 hydroxyphenylacetate catabolism